FMN biosynthesis in Pontibaca methylaminivorans

Class: Cofactor biosynthesis. Proteins placed by automatic annotation (unreviewed entries).

Sub-pathway: FMN from riboflavin (ATP route)
Step 1 of 1: riboflavin kinase (EC 2.7.1.26); FAD synthase (EC 2.7.7.2). Genes: SAMN05421849_2029 (A0A1R3X0G3)
  riboflavin + ATP = FMN + ADP + H(+) [RHEA:14357]
  FMN + ATP + H(+) = FAD + diphosphate [RHEA:17237]
